Organism: Petunia axillaris
Source: MapMan bin assignment (PLAZA 5.0)

Genes assigned to this bin (2):
- Peaxi162Scf00503g00426
- Peaxi162Scf00073g01829

MapMan bin: Protein modification > lipidation > glycophosphatidylinositol (GPI) anchor addition > GPI pre-assembly > GPI N-acetylglucosamine transferase complex > component PIG-A
Identifier: 18.3.4.1.1.1
Parent bin: Protein modification > lipidation > glycophosphatidylinositol (GPI) anchor addition > GPI pre-assembly > GPI N-acetylglucosamine transferase complex
